Organism: Aegilops tauschii
Source: MapMan bin assignment (PLAZA 5.0)

Genes assigned to this bin (3):
- AET7Gv20833500
- AET7Gv20992200
- AET7Gv20992400

MapMan bin: Amino acid metabolism > biosynthesis > shikimate family > phenylalanine and tyrosine > arogenate dehydrogenase (ADH)
Identifier: 4.1.5.2.3
Parent bin: Amino acid metabolism > biosynthesis > shikimate family > phenylalanine and tyrosine
